Organism: Nakamurella alba. Proteins placed by automatic annotation (unreviewed entries).

Sub-pathway: IMP from 5-formamido-1-(5-phospho-D-ribosyl)imidazole-4-carboxamide
Step 1 of 1: IMP cyclohydrolase (EC 3.5.4.10); phosphoribosylaminoimidazolecarboxamide formyltransferase (EC 2.1.2.3). Genes: purH (GIS00_10000, A0A7K1FLL4)
  IMP + H2O = 5-formamido-1-(5-phospho-D-ribosyl)imidazole-4-carboxamide [RHEA:18445]
  (6R)-10-formyltetrahydrofolate + 5-amino-1-(5-phospho-beta-D-ribosyl)imidazole-4-carboxamide = 5-formamido-1-(5-phospho-D-ribosyl)imidazole-4-carboxamide + (6S)-5,6,7,8-tetrahydrofolate [RHEA:22192]

Sub-pathway: N(1)-(5-phospho-D-ribosyl)glycinamide from 5-phospho-alpha-D-ribose 1-diphosphate
Step 1 of 2: amidophosphoribosyltransferase (EC 2.4.2.14). Genes: purF (GIS00_19295, A0A7K1FPM7)
  5-phospho-beta-D-ribosylamine + L-glutamate + diphosphate = 5-phospho-alpha-D-ribose 1-diphosphate + L-glutamine + H2O [RHEA:14905]
Step 2 of 2: phosphoribosylamine--glycine ligase (EC 6.3.4.13). Genes: purD (GIS00_19075, A0A7K1FS28)
  5-phospho-beta-D-ribosylamine + glycine + ATP = N(1)-(5-phospho-beta-D-ribosyl)glycinamide + ADP + phosphate + H(+) [RHEA:17453]

Sub-pathway: N(2)-formyl-N(1)-(5-phospho-D-ribosyl)glycinamide from N(1)-(5-phospho-D-ribosyl)glycinamide (10-formyl THF route)
Step 1 of 1: phosphoribosylglycinamide formyltransferase 1 (EC 2.1.2.2). Genes: purN (GIS00_10005, A0A7K1FJN2)
  N(1)-(5-phospho-beta-D-ribosyl)glycinamide + (6R)-10-formyltetrahydrofolate = N(2)-formyl-N(1)-(5-phospho-beta-D-ribosyl)glycinamide + (6S)-5,6,7,8-tetrahydrofolate + H(+) [RHEA:15053]

Sub-pathway: 5-amino-1-(5-phospho-D-ribosyl)imidazole from N(2)-formyl-N(1)-(5-phospho-D-ribosyl)glycinamide
Step 1 of 2: phosphoribosylformylglycinamidine synthase (EC 6.3.5.3). Genes: purS (GIS00_19245, A0A7K1FPL5), purL (GIS00_19255, A0A7K1FRU2)
  N(2)-formyl-N(1)-(5-phospho-beta-D-ribosyl)glycinamide + L-glutamine + ATP + H2O = 2-formamido-N(1)-(5-O-phospho-beta-D-ribosyl)acetamidine + L-glutamate + ADP + phosphate + H(+) [RHEA:17129]
Step 1 of 2: phosphoribosylformylglycinamidine synthase (EC 6.3.5.3); glutaminase (EC 3.5.1.2). Genes: purQ (GIS00_19250, A0A7K1FPK5)
  N(2)-formyl-N(1)-(5-phospho-beta-D-ribosyl)glycinamide + L-glutamine + ATP + H2O = 2-formamido-N(1)-(5-O-phospho-beta-D-ribosyl)acetamidine + L-glutamate + ADP + phosphate + H(+) [RHEA:17129]
  L-glutamine + H2O = L-glutamate + NH4(+) [RHEA:15889]
Step 2 of 2: phosphoribosylformylglycinamidine cyclo-ligase (EC 6.3.3.1). Genes: purM (GIS00_19300, A0A7K1FPL4)
  2-formamido-N(1)-(5-O-phospho-beta-D-ribosyl)acetamidine + ATP = 5-amino-1-(5-phospho-beta-D-ribosyl)imidazole + ADP + phosphate + H(+) [RHEA:23032]

Sub-pathway: 5-amino-1-(5-phospho-D-ribosyl)imidazole-4-carboxylate from 5-amino-1-(5-phospho-D-ribosyl)imidazole (N5-CAIR route)
Step 1 of 2: 5-(carboxyamino)imidazole ribonucleotide synthase (EC 6.3.4.18). Genes: purK (GIS00_09295, A0A7K1FL80)
  5-amino-1-(5-phospho-beta-D-ribosyl)imidazole + hydrogencarbonate + ATP = 5-carboxyamino-1-(5-phospho-D-ribosyl)imidazole + ADP + phosphate + 2 H(+) [RHEA:19317]
Step 2 of 2: 5-(carboxyamino)imidazole ribonucleotide mutase (EC 5.4.99.18). Genes: purE (GIS00_09290, A0A7K1FJ74)
  5-carboxyamino-1-(5-phospho-D-ribosyl)imidazole + H(+) = 5-amino-1-(5-phospho-D-ribosyl)imidazole-4-carboxylate [RHEA:13193]

Sub-pathway: 5-amino-1-(5-phospho-D-ribosyl)imidazole-4-carboxamide from 5-amino-1-(5-phospho-D-ribosyl)imidazole-4-carboxylate
Step 1 of 2: phosphoribosylaminoimidazolesuccinocarboxamide synthase (EC 6.3.2.6). Genes: purC (GIS00_19185, A0A7K1FPI8)
  5-amino-1-(5-phospho-D-ribosyl)imidazole-4-carboxylate + L-aspartate + ATP = (2S)-2-[5-amino-1-(5-phospho-beta-D-ribosyl)imidazole-4-carboxamido]succinate + ADP + phosphate + 2 H(+) [RHEA:22628]
Step 2 of 2: adenylosuccinate lyase (EC 4.3.2.2). Genes: GIS00_19145 (A0A7K1FPI5)
  (2S)-2-[5-amino-1-(5-phospho-beta-D-ribosyl)imidazole-4-carboxamido]succinate = 5-amino-1-(5-phospho-beta-D-ribosyl)imidazole-4-carboxamide + fumarate [RHEA:23920]
  N(6)-(1,2-dicarboxyethyl)-AMP = fumarate + AMP [RHEA:16853]

Sub-pathway: formate from 10-formyl-5,6,7,8-tetrahydrofolate
Step 1 of 1: formyltetrahydrofolate deformylase (EC 3.5.1.10). Genes: purU (GIS00_15355, A0A7K1FPN0), purU (GIS00_19595, A0A7K1FPT3)
  (6R)-10-formyltetrahydrofolate + H2O = (6S)-5,6,7,8-tetrahydrofolate + formate + H(+) [RHEA:19833]

Pathway: IMP biosynthesis via de novo pathway (purine metabolism) in Nakamurella alba.
